Selenocysteinyl-tRNA(Sec) biosynthesis in Streptomyces chromofuscus

Class: Aminoacyl-tRNA biosynthesis. Proteins placed by automatic annotation (unreviewed entries).

Sub-pathway: L-seryl-tRNA(Sec) from L-serine and tRNA(Sec)
Step 1 of 1: serine--tRNA ligase (EC 6.1.1.11). Genes: serS (IPT68_18035, A0A7M2T0W1)
  tRNA(Sec) + L-serine + ATP = L-seryl-tRNA(Sec) + AMP + diphosphate + H(+) [RHEA:42580]
  tRNA(Ser) + L-serine + ATP = L-seryl-tRNA(Ser) + AMP + diphosphate + H(+) [RHEA:12292]

Sub-pathway: selenocysteinyl-tRNA(Sec) from L-seryl-tRNA(Sec) (bacterial route)
Step 1 of 1: L-seryl-tRNA(Sec) selenium transferase (EC 2.9.1.1). Genes: selA (IPT68_03990, A0A7M2TFF2)
  L-seryl-tRNA(Sec) + selenophosphate + H(+) = L-selenocysteinyl-tRNA(Sec) + phosphate [RHEA:22728]
